MapMan bin: Cell cycle organisation > DNA replication > elongation > DNA polymerase alpha complex > primase component POLA4
Species: Zostera marina
Database: MapMan bin assignment (PLAZA 5.0)
Identifier: 13.2.3.1.4
Parent bin: Cell cycle organisation > DNA replication > elongation > DNA polymerase alpha complex

Genes assigned to this bin (1):
- Zosma02g18690
